Pathway: Histidine metabolism - Streptomyces viridosporus
KEGG pathway svd00340
Organism: Streptomyces viridosporus (Prokaryotes > Bacteria > Actinomycetota > Streptomyces)
Genes are placed on KEGG's reference pathway by orthology. The organism may not use every step.
Class: Metabolism > Amino acid metabolism

Histidine biosynthesis, PRPP => histidine (module M00026, complete in this genome):
1. 5-Phospho-alpha-D-ribose 1-diphosphate <=> 1-(5-Phospho-D-ribosyl)-ATP. 1-(5-Phospho-D-ribosyl)-ATP + Diphosphate <=> ATP + 5-Phospho-alpha-D-ribose 1-diphosphate (R01071, EC 2.4.2.17). Catalysed by ATP phosphoribosyltransferase: CP969_08165.
2. 1-(5-Phospho-D-ribosyl)-ATP => Phosphoribosyl-AMP. 1-(5-Phospho-D-ribosyl)-ATP + H2O <=> Phosphoribosyl-AMP + Diphosphate (R04035, EC 3.6.1.31). Catalysed by phosphoribosyl-ATP pyrophosphohydrolase: CP969_08170.
3. Phosphoribosyl-AMP => 5-(5-Phospho-D-ribosylaminoformimino)-1-(5-phosphoribosyl)-imidazole-4-carboxamide. Phosphoribosyl-AMP + H2O <=> 5-(5-Phospho-D-ribosylaminoformimino)-1-(5-phosphoribosyl)-imidazole-4-carboxamide (R04037, EC 3.5.4.19). Catalysed by phosphoribosyl-AMP cyclohydrolase: hisI (CP969_11310).
4. 5-(5-Phospho-D-ribosylaminoformimino)-1-(5-phosphoribosyl)-imidazole-4-carboxamide <=> N-(5'-Phospho-D-1'-ribulosylformimino)-5-amino-1-(5''-phospho-D-ribosyl)-4-imidazolecarboxamide (R04640, EC 5.3.1.16). Catalysed by phosphoribosyl isomerase A: priA (CP969_11335).
5. N-(5'-Phospho-D-1'-ribulosylformimino)-5-amino-1-(5''-phospho-D-ribosyl)-4-imidazolecarboxamide => D-erythro-1-(Imidazol-4-yl)glycerol 3-phosphate. N-(5'-Phospho-D-1'-ribulosylformimino)-5-amino-1-(5''-phospho-D-ribosyl)-4-imidazolecarboxamide + L-Glutamine <=> D-erythro-1-(Imidazol-4-yl)glycerol 3-phosphate + 1-(5'-Phosphoribosyl)-5-amino-4-imidazolecarboxamide + L-Glutamate (R04558, EC 4.3.2.10). Catalysed by imidazole glycerol-phosphate synthase subunit HisF: hisF (CP969_11325); imidazole glycerol-phosphate synthase subunit HisH: hisH (CP969_11340).
6. D-erythro-1-(Imidazol-4-yl)glycerol 3-phosphate => 3-(Imidazol-4-yl)-2-oxopropyl phosphate. D-erythro-1-(Imidazol-4-yl)glycerol 3-phosphate <=> 3-(Imidazol-4-yl)-2-oxopropyl phosphate + H2O (R03457, EC 4.2.1.19). Catalysed by imidazoleglycerol-phosphate dehydratase: hisB (CP969_11345).
7. 3-(Imidazol-4-yl)-2-oxopropyl phosphate <=> L-Histidinol phosphate. L-Histidinol phosphate + 2-Oxoglutarate <=> 3-(Imidazol-4-yl)-2-oxopropyl phosphate + L-Glutamate (R03243, EC 2.6.1.9). Catalysed by histidinol-phosphate aminotransferase: CP969_03750, CP969_10340, CP969_11350, hisC (CP969_19635).
8. L-Histidinol phosphate => L-Histidinol. L-Histidinol phosphate + H2O <=> L-Histidinol + Orthophosphate (R03013, EC 3.1.3.15). Catalysed by histidinol-phosphatase: hisN (CP969_25470).
9. L-Histidinol => L-Histidinal. L-Histidinol + NAD+ <=> L-Histidinal + NADH + H+ (R03012, EC 1.1.1.23). Catalysed by histidinol dehydrogenase: hisD (CP969_11355).
10. L-Histidinal => L-Histidine. L-Histidinal + H2O + NAD+ <=> L-Histidine + NADH + H+ (R01163, EC 1.1.1.23). Catalysed by histidinol dehydrogenase: hisD.

Histidine degradation, histidine => N-formiminoglutamate => glutamate (module M00045, partly present):
1. L-Histidine => Urocanate. L-Histidine <=> Urocanate + Ammonia (R01168, EC 4.3.1.3). Catalysed by histidine ammonia-lyase: hutH (CP969_24290).
2. Urocanate => 4-Imidazolone-5-propanoate. 4-Imidazolone-5-propanoate <=> Urocanate + H2O (R02914, EC 4.2.1.49). Catalysed by urocanate hydratase: CP969_16510.
3. 4-Imidazolone-5-propanoate => N-Formimino-L-glutamate. 4-Imidazolone-5-propanoate + H2O <=> N-Formimino-L-glutamate (R02288, EC 3.5.2.7). Catalysed by imidazolonepropionase: CP969_16495.
4. N-Formimino-L-glutamate => N-Formyl-L-glutamate. Reaction R02286. No gene is listed for this step.
5. N-Formyl-L-glutamate => L-Glutamate. Reaction R00525. No gene is listed for this step.

Further reactions:
- Imidazole-4-acetaldehyde => Imidazole-4-acetate. Imidazole-4-acetaldehyde + NAD+ + H2O <=> Imidazole-4-acetate + NADH + H+ (R04065, EC 1.2.1.3). Catalysed by aldehyde dehydrogenase (NAD+): CP969_24200, CP969_01290, CP969_09510, CP969_21700.
- N-Methylhistamine => Methylimidazole acetaldehyde. N-Methylhistamine + H2O + Oxygen <=> Methylimidazole acetaldehyde + Ammonia + Hydrogen peroxide (R04674, EC 1.4.3.4). Catalysed by monoamine oxidase: CP969_03170.

Modules complete in this genome:
- Histidine biosynthesis, PRPP => histidine (M00026)
